# RNA processing > pre-mRNA splicing > U6-associated LSm accessory ribonucleoprotein complex > component LSm8

Organism: Daucus carota
Source: MapMan bin assignment (PLAZA 5.0)

Genes assigned to this bin (1):
- DCAR_006980

Identifier: 16.2.3.8
Parent bin: RNA processing > pre-mRNA splicing > U6-associated LSm accessory ribonucleoprotein complex
